Solute transport > primary active transport > P-type ATPase superfamily
Aquilegia oxysepala, MapMan bin assignment (PLAZA 5.0)

Identifier: 24.1.2
Parent bin: Solute transport > primary active transport
Child terms with annotated genes: Solute transport > primary active transport > P-type ATPase superfamily > P1 family (11); Solute transport > primary active transport > P-type ATPase superfamily > P2 family (9); Solute transport > primary active transport > P-type ATPase superfamily > P3 family (4); Solute transport > primary active transport > P-type ATPase superfamily > P4 family (15); Solute transport > primary active transport > P-type ATPase superfamily > P5 family (2)

Solute transport > primary active transport > P-type ATPase superfamily > P1 family (11):
Aqoxy1G01417 Aqoxy2G00121 Aqoxy5G02330 Aqoxy6G00797 Aqoxy7G03994 Aqoxy5G01142 Aqoxy1G03958 Aqoxy7G02748 Aqoxy72s002 Aqoxy7G00353 Aqoxy7G03047

Solute transport > primary active transport > P-type ATPase superfamily > P2 family (9):
Aqoxy2G00254, Aqoxy2G01942, Aqoxy2G03474, Aqoxy4G03092, Aqoxy5G00388, Aqoxy5G04318, Aqoxy6G02557, Aqoxy6G02644, Aqoxy7G02889

Solute transport > primary active transport > P-type ATPase superfamily > P3 family (4):
Aqoxy3G02747, Aqoxy3G00792, Aqoxy7G02969, Aqoxy7G04196

Solute transport > primary active transport > P-type ATPase superfamily > P4 family (15):
Aqoxy1G01674, Aqoxy2G00009, Aqoxy3G00410, Aqoxy3G00843_Aqoxy3G00842, Aqoxy3G01036, Aqoxy3G02944, Aqoxy3G03842, Aqoxy3G04149, Aqoxy4G00692, Aqoxy4G02325, Aqoxy4G03273, Aqoxy6G00042, Aqoxy6G00337, Aqoxy7G01174, Aqoxy7G04030

Solute transport > primary active transport > P-type ATPase superfamily > P5 family (2):
Aqoxy4G02048, Aqoxy5G02750
